Pathway: Cysteine and methionine metabolism - Rhizobium croatiense
KEGG pathway rct00270
Organism: Rhizobium croatiense (Prokaryotes > Bacteria > Alphaproteobacteria > Rhizobium)
Genes are placed on KEGG's reference pathway by orthology. The organism may not use every step.
Class: Metabolism > Amino acid metabolism

Cysteine and methionine are sulfur-containing amino acids. Cysteine is synthesized from serine through different pathways in different organism groups. In bacteria and plants, cysteine is converted from serine (via acetylserine) by transfer of hydrogen sulfide. In animals, methionine-derived homocysteine is used as sulfur source and its condensation product with serine (cystathionine) is converted to cysteine. Cysteine is metabolized to pyruvate in multiple routes. Methionine is an essential amino acid, which animals cannot synthesize. In bacteria and plants, methionine is synthesized from aspartate. S-Adenosylmethionine (SAM), synthesized from methionine and ATP, is a methyl group donor in many important transfer reactions including DNA methylation for regulation of gene expression. SAM may also be used to regenerate methionine in the methionine salvage pathway.

## Cysteine biosynthesis, serine => cysteine (module M00021, complete in this genome)
1) L-Serine <=> O-Acetyl-L-serine. L-Serine + Acetyl-CoA <=> O-Acetyl-L-serine + CoA (R00586, EC 2.3.1.30). Catalysed by serine O-acetyltransferase: cysE (PYR68_08040), cysE (PYR68_16710).
2) O-Acetyl-L-serine + Hydrogen sulfide => L-Cysteine. O-Acetyl-L-serine + Hydrogen sulfide <=> L-Cysteine + Acetate (R00897, EC 2.5.1.47). Catalysed by cysteine synthase: PYR68_07245, cysK (PYR68_21360).

## Methionine biosynthesis, aspartate => homoserine => methionine (module M00017, partly present)
1) L-Aspartate => 4-Phospho-L-aspartate. ATP + L-Aspartate <=> ADP + 4-Phospho-L-aspartate (R00480, EC 2.7.2.4). Catalysed by aspartate kinase: PYR68_17665.
2) 4-Phospho-L-aspartate => L-Aspartate 4-semialdehyde. L-Aspartate 4-semialdehyde + Orthophosphate + NADP+ <=> 4-Phospho-L-aspartate + NADPH + H+ (R02291, EC 1.2.1.11). Catalysed by aspartate-semialdehyde dehydrogenase: PYR68_19535.
3) L-Aspartate 4-semialdehyde <=> L-Homoserine. L-Homoserine + NAD+ <=> L-Aspartate 4-semialdehyde + NADH + H+ (R01773, EC 1.1.1.3). Catalysed by homoserine dehydrogenase: PYR68_07760. Alternatively: L-Homoserine + NADP+ <=> L-Aspartate 4-semialdehyde + NADPH + H+ (R01775, EC 1.1.1.3). Catalysed by homoserine dehydrogenase: PYR68_07760.
4) L-Homoserine <=> O-Succinyl-L-homoserine. Succinyl-CoA + L-Homoserine <=> CoA + O-Succinyl-L-homoserine (R01777, EC 2.3.1.46). Catalysed by homoserine O-succinyltransferase/O-acetyltransferase: metA (PYR68_19175).
5) O-Succinyl-L-homoserine => L-Cystathionine. Reaction R03260. No gene is listed for this step.
6) From the product of step 3: L-Homoserine => O-Phospho-L-homoserine. Reaction R01771. No gene is listed for this step.
7) O-Phospho-L-homoserine => L-Cystathionine. Reaction R13363. No gene is listed for this step.
8) L-Cystathionine => L-Homocysteine. L-Cystathionine + H2O <=> L-Homocysteine + Ammonia + Pyruvate (R01286, EC 4.4.1.13). Catalysed by cysteine-S-conjugate beta-lyase: PYR68_08020; cysteine-S-conjugate beta-lyase: PYR68_10935.
9) L-Homocysteine => L-Methionine. 5-Methyltetrahydrofolate + L-Homocysteine <=> Tetrahydrofolate + L-Methionine (R00946, EC 2.1.1.13). Catalysed by 5-methyltetrahydrofolate--homocysteine methyltransferase: metH (PYR68_12955).

## Methionine degradation (module M00035, partly present)
1) L-Methionine => S-Adenosyl-L-methionine. Orthophosphate + Diphosphate + S-Adenosyl-L-methionine <=> ATP + L-Methionine + H2O (R00177, EC 2.5.1.6). Catalysed by S-adenosylmethionine synthetase: metK (PYR68_00065).
2) S-Adenosyl-L-methionine => S-Adenosyl-L-homocysteine. Reaction R04858. No gene is listed for this step.
3) S-Adenosyl-L-homocysteine => L-Homocysteine. S-Adenosyl-L-homocysteine + H2O <=> Adenosine + L-Homocysteine (R00192, EC 3.13.2.1). Catalysed by adenosylhomocysteinase: ahcY (PYR68_19830).
4) L-Serine + L-Homocysteine => L-Cystathionine. Reaction R01290. No gene is listed for this step.

## Further reactions
* 5'-Methylthioadenosine => 5-Methylthio-D-ribose. 5'-Methylthioadenosine + H2O <=> Adenine + 5-Methylthio-D-ribose (R01401, EC 3.2.2.9). Catalysed by adenosylhomocysteine nucleosidase: PYR68_21205.
* 5'-Methylthioadenosine => S-Methyl-5-thio-D-ribose 1-phosphate. 5'-Methylthioadenosine + Orthophosphate <=> Adenine + S-Methyl-5-thio-D-ribose 1-phosphate (R01402, EC 2.4.2.28). Catalysed by purine-nucleoside/S-methyl-5'-thioadenosine phosphorylase / adenosine deaminase: pgeF (PYR68_13490).
* S-Adenosyl-L-homocysteine => S-Ribosyl-L-homocysteine. S-Adenosyl-L-homocysteine + H2O <=> S-Ribosyl-L-homocysteine + Adenine (R00194, EC 3.2.2.9). Catalysed by adenosylhomocysteine nucleosidase: PYR68_21205.
* Methanethiol => L-Methionine. O-Acetyl-L-homoserine + Methanethiol <=> L-Methionine + Acetate (R00651, EC 2.5.1.49). Catalysed by O-acetylhomoserine (thiol)-lyase: PYR68_06205.
* S-Adenosyl-L-methionine => N-Acyl-L-homoserine lactone + 5'-Methylthioadenosine. Acyl-[acyl-carrier protein] + S-Adenosyl-L-methionine <=> Acyl-carrier protein + 5'-Methylthioadenosine + N-Acyl-L-homoserine lactone (R08940, EC 2.3.1.184). Catalysed by acyl homoserine lactone synthase: PYR68_13035.
* L-Homoserine => O-Acetyl-L-homoserine. Acetyl-CoA + L-Homoserine <=> CoA + O-Acetyl-L-homoserine (R01776, EC 2.3.1.31). Catalysed by homoserine O-succinyltransferase/O-acetyltransferase: metA.
* O-Acetyl-L-homoserine => L-Homocysteine. O-Acetyl-L-homoserine + Hydrogen sulfide <=> L-Homocysteine + Acetate (R01287, EC 2.5.1.49). Catalysed by O-acetylhomoserine (thiol)-lyase: PYR68_06205.
* O-Acetyl-L-homoserine => L-Homocysteine. O-Acetyl-L-homoserine + Thiosulfate + Thioredoxin + H+ <=> L-Homocysteine + Sulfite + Thioredoxin disulfide + Acetate (R02026). Catalysed by O-acetylhomoserine (thiol)-lyase: PYR68_06205.
* 2-Oxobutanoate <=> (S)-2-Aminobutanoate. (S)-2-Aminobutanoate + 2-Oxoglutarate <=> 2-Oxobutanoate + L-Glutamate (R10991, EC 2.6.1.42). Catalysed by branched-chain amino acid aminotransferase: PYR68_04275, PYR68_12120.
* (S)-2-Aminobutanoate => gamma-L-Glutamyl-L-2-aminobutyrate. ATP + L-Glutamate + (S)-2-Aminobutanoate <=> ADP + Orthophosphate + gamma-L-Glutamyl-L-2-aminobutyrate (R10993, EC 6.3.2.2). Catalysed by glutamate---cysteine ligase: PYR68_02270.
* gamma-L-Glutamyl-L-2-aminobutyrate => Ophthalmate. ATP + gamma-L-Glutamyl-L-2-aminobutyrate + Glycine <=> ADP + Orthophosphate + Ophthalmate (R10994, EC 6.3.2.3). Catalysed by glutathione synthase: gshB (PYR68_21335).
* O-Succinyl-L-homoserine => L-Homocysteine. O-Succinyl-L-homoserine + Hydrogen sulfide <=> L-Homocysteine + Succinate (R01288, EC 2.5.1.-). Catalysed by O-succinylhomoserine sulfhydrylase: PYR68_00990.
* L-Cysteine <=> Pyruvate. L-Cysteine + H2O <=> Hydrogen sulfide + Pyruvate + Ammonia (R00782, EC 4.4.1.13). Catalysed by cysteine-S-conjugate beta-lyase: PYR68_08020; cysteine-S-conjugate beta-lyase: PYR68_10935.
* 3-Sulfino-L-alanine => 3-Sulfinylpyruvate. 3-Sulfino-L-alanine + 2-Oxoglutarate <=> 3-Sulfinylpyruvate + L-Glutamate (R02619, EC 2.6.1.1). Catalysed by aspartate aminotransferase: PYR68_13375.
* Mercaptopyruvate => Pyruvate. Mercaptopyruvate + Thioredoxin <=> Hydrogen sulfide + Pyruvate + Thioredoxin disulfide (R03105, EC 2.8.1.2). Catalysed by thiosulfate/3-mercaptopyruvate sulfurtransferase: sseA (PYR68_07235).
* L-Cysteine <=> Mercaptopyruvate. L-Cysteine + 2-Oxoglutarate <=> Mercaptopyruvate + Glutamate (R00896, EC 2.6.1.1). Catalysed by aspartate aminotransferase: PYR68_13375.
* L-Cysteate <=> 3-Sulfopyruvate. L-Cysteate + 2-Oxoglutarate <=> 3-Sulfopyruvate + L-Glutamate (R02433, EC 2.6.1.1). Catalysed by aspartate aminotransferase: PYR68_13375.
* L-Cystine => Thiocysteine. L-Cystine + H2O <=> Pyruvate + Ammonia + Thiocysteine (R02408, EC 4.4.1.13). Catalysed by cysteine-S-conjugate beta-lyase: PYR68_08020; cysteine-S-conjugate beta-lyase: PYR68_10935.
* L-Serine => Dehydroalanine. L-Serine <=> Dehydroalanine + H2O (R00590, EC 4.3.1.17). Catalysed by L-serine dehydratase: PYR68_09465; L-serine/L-threonine ammonia-lyase: PYR68_19490.
* O-Phospho-L-serine <=> 3-Phosphonooxypyruvate. O-Phospho-L-serine + 2-Oxoglutarate <=> 3-Phosphonooxypyruvate + L-Glutamate (R04173, EC 2.6.1.52). Catalysed by phosphoserine aminotransferase: PYR68_15755.
* 3-Phosphonooxypyruvate <=> 3-Phospho-D-glycerate. 3-Phospho-D-glycerate + NAD+ <=> 3-Phosphonooxypyruvate + NADH + H+ (R01513, EC 1.1.1.95). Catalysed by D-3-phosphoglycerate dehydrogenase / 2-oxoglutarate reductase: serA (PYR68_15750).
* O-Phospho-L-serine => L-Cysteine. O-Phospho-L-serine + Hydrogen sulfide <=> L-Cysteine + Orthophosphate (R07274, EC 2.5.1.47). Catalysed by cysteine synthase: PYR68_07245, cysK.
* (2R)-3-Sulfolactate <=> 3-Sulfopyruvate. (2R)-3-Sulfolactate + NAD+ <=> 3-Sulfopyruvate + NADH + H+ (R07136, EC 1.1.1.37). Catalysed by malate dehydrogenase: mdh (PYR68_18445).

## Compounds on the reference map, across all species
S-Adenosyl-L-methionine; S-Adenosyl-L-homocysteine; Pyruvate; L-Alanine; L-Aspartate; Glutathione; Sulfate; L-Serine; L-Methionine; Sulfite; L-Cysteine; 2-Oxobutanoate; L-Homocysteine; 5'-Methylthioadenosine; 3-Phospho-D-glycerate; L-Homoserine; Hydrogen sulfide; Methanethiol; L-Aspartate 4-semialdehyde; L-Cystine; L-Cysteate; 3-Sulfino-L-alanine; D-Cysteine; Mercaptopyruvate; O-Acetyl-L-serine; O-Phospho-L-serine; O-Acetyl-L-homoserine; O-Phospho-L-homoserine; O-Succinyl-L-homoserine; S-Adenosylmethioninamine; 4-Methylthio-2-oxobutanoic acid; 1-Aminocyclopropane-1-carboxylate; L-Homocystine; Thiocysteine; Dehydroalanine; L-Cystathionine; (S)-2-Aminobutanoate; L-Methionine S-oxide; 4-Phospho-L-aspartate; 5-Methylthio-D-ribose; N-Formylmethionine; 3-Phosphonooxypyruvate; S-Inosyl-L-homocysteine; S-Ribosyl-L-homocysteine; S-Methyl-5-thio-D-ribose 1-phosphate; S-Methyl-5-thio-D-ribulose 1-phosphate; Nicotianamine; Aminoacyl-L-methionine; S-Glutathionyl-L-cysteine; 3-Sulfinylpyruvate; 3-Sulfopyruvate; 3-Mercaptolactate; S-Sulfo-L-cysteine; Ethylene; 3-(Methylthio)propanoate; Sulfur dioxide; 1-Deoxy-D-xylulose 5-phosphate; HSO3-; (S)-3-Sulfolactate; (2R)-3-Sulfolactate; 1,2-Dihydroxy-5-(methylthio)pent-1-en-3-one; 2,3-Diketo-5-methylthiopentyl-1-phosphate; 2-Hydroxy-3-keto-5-methylthiopentenyl-1-phosphate; N-Acyl-L-homoserine lactone; 5'-S-Methyl-5'-thioinosine; gamma-L-Glutamyl-L-2-aminobutyrate; Ophthalmate; S-Methyl-1-thio-D-xylulose 5-phosphate

## Modules complete in this genome
* Cysteine biosynthesis, serine => cysteine (M00021)

## Related pathways
* Glycolysis / Gluconeogenesis; Alanine, aspartate and glutamate metabolism; Glycine, serine and threonine metabolism; Valine, leucine and isoleucine biosynthesis; Taurine and hypotaurine metabolism; Glutathione metabolism; Pyruvate metabolism; Propanoate metabolism; Pantothenate and CoA biosynthesis; Terpenoid backbone biosynthesis; Sulfur metabolism
